Organism: Tenacibaculum lutimaris. Proteins placed by automatic annotation (unreviewed entries).

Member: glucose-6-phosphate isomerase (EC 5.3.1.9). Genes: pgi (C8N26_0654, A0A420E4Z8)
  alpha-D-glucose 6-phosphate = beta-D-fructose 6-phosphate [RHEA:11816]
Member: triose-phosphate isomerase (EC 5.3.1.1). Genes: tpiA (C8N26_1179, A0A420E332)
  D-glyceraldehyde 3-phosphate = dihydroxyacetone phosphate [RHEA:18585]
Member: phosphoenolpyruvate carboxykinase (ATP) (EC 4.1.1.49). Genes: pckA (C8N26_1037, A0A420E2U4)
  oxaloacetate + ATP = phosphoenolpyruvate + ADP + CO2 [RHEA:18617]

Pathway: gluconeogenesis (carbohydrate biosynthesis) in Tenacibaculum lutimaris.
